Organism: Rattus norvegicus (translated from human by orthology)
Evidence: text mining, prediction, high-throughput screens or automatic expansion of pathway diagrams; not curated as such by hand

Text-mined or predicted regulation:
1. Transcription factors without a cited paper, each regulates transcription of [this gene product]: A0A8I5ZMQ8, E2f4, Egr1, Foxa1, Gata3, Tfap2c [PAZAR, DoRothEA confidence D]; Ets1 [HOCOMOCO, PAZAR, DoRothEA confidence C]

Target: Pus7l
Identifier: D4ABN2